L-kynurenine degradation in Daedalea quercina L-15889

Class: Amino-acid degradation. Proteins placed by automatic annotation (unreviewed entries).

Sub-pathway: L-alanine and anthranilate from L-kynurenine
Step 1 of 1: kynureninase (EC 3.7.1.3). Genes: BNA5 (DAEQUDRAFT_766859, A0A165P2V4)
  3-hydroxy-L-kynurenine + H2O = 3-hydroxyanthranilate + L-alanine + H(+) [RHEA:25143]
  L-kynurenine + H2O = anthranilate + L-alanine + H(+) [RHEA:16813]
